Beta-alanine biosynthesis in Chloroceryle aenea

Class: Amino-acid biosynthesis. Proteins placed by automatic annotation (unreviewed entries).

Member: dihydropyrimidine dehydrogenase (NADP(+)) (EC 1.3.1.2). Genes: Dpyd (CHLAEN_R05190, A0A7K9TTE1)
  5,6-dihydrothymine + NADP(+) = thymine + NADPH + H(+) [RHEA:58284]
  5,6-dihydrouracil + NADP(+) = uracil + NADPH + H(+) [RHEA:18093]
